Cysteine and methionine metabolism - Kaistella haifensis
KEGG pathway khi00270
Organism: Kaistella haifensis (Prokaryotes > Bacteria > Bacteroidota > Kaistella)
Derived from the reference map by orthology, which does not show that the pathway is active here.
Class: Metabolism > Amino acid metabolism

## Cysteine biosynthesis, serine => cysteine (module M00021, complete in this genome)
1. L-Serine <=> O-Acetyl-L-serine. L-Serine + Acetyl-CoA <=> O-Acetyl-L-serine + CoA (R00586, EC 2.3.1.30). Catalysed by serine O-acetyltransferase: EG338_00330, EG338_02440.
2. O-Acetyl-L-serine + Hydrogen sulfide => L-Cysteine. O-Acetyl-L-serine + Hydrogen sulfide <=> L-Cysteine + Acetate (R00897, EC 2.5.1.47). Catalysed by cysteine synthase: cysK (EG338_00335).

## Cysteine biosynthesis, homocysteine + serine => cysteine (module M00338, complete in this genome)
1. L-Serine + L-Homocysteine => L-Cystathionine. L-Serine + L-Homocysteine <=> L-Cystathionine + H2O (R01290, EC 4.2.1.22). Catalysed by cystathionine beta-synthase: EG338_09870, EG338_12420.
2. L-Cystathionine <=> L-Cysteine. L-Cystathionine + H2O <=> L-Cysteine + Ammonia + 2-Oxobutanoate (R01001, EC 4.4.1.1). Catalysed by cystathionine gamma-lyase: EG338_00100.

## Methionine biosynthesis, aspartate => homoserine => methionine (module M00017, partly present)
1. L-Aspartate => 4-Phospho-L-aspartate. ATP + L-Aspartate <=> ADP + 4-Phospho-L-aspartate (R00480, EC 2.7.2.4). Catalysed by aspartate kinase: EG338_06585; bifunctional aspartokinase / homoserine dehydrogenase 1: EG338_01880, EG338_09730.
2. 4-Phospho-L-aspartate => L-Aspartate 4-semialdehyde. L-Aspartate 4-semialdehyde + Orthophosphate + NADP+ <=> 4-Phospho-L-aspartate + NADPH + H+ (R02291, EC 1.2.1.11). Catalysed by aspartate-semialdehyde dehydrogenase: EG338_02555.
3. L-Aspartate 4-semialdehyde <=> L-Homoserine. L-Homoserine + NAD+ <=> L-Aspartate 4-semialdehyde + NADH + H+ (R01773, EC 1.1.1.3). Catalysed by bifunctional aspartokinase / homoserine dehydrogenase 1: EG338_01880, EG338_09730. Alternatively: L-Homoserine + NADP+ <=> L-Aspartate 4-semialdehyde + NADPH + H+ (R01775, EC 1.1.1.3). Catalysed by bifunctional aspartokinase / homoserine dehydrogenase 1: EG338_01880, EG338_09730.
4. L-Homoserine <=> O-Succinyl-L-homoserine. Reaction R01777. No gene is listed for this step.
5. O-Succinyl-L-homoserine => L-Cystathionine. Reaction R03260. No gene is listed for this step.
6. From the product of step 3: L-Homoserine => O-Phospho-L-homoserine. ATP + L-Homoserine <=> ADP + O-Phospho-L-homoserine (R01771, EC 2.7.1.39). Catalysed by homoserine kinase: EG338_09725.
7. O-Phospho-L-homoserine => L-Cystathionine. Reaction R13363. No gene is listed for this step.
8. L-Cystathionine => L-Homocysteine. Reaction R01286. No gene is listed for this step.
9. L-Homocysteine => L-Methionine. 5-Methyltetrahydrofolate + L-Homocysteine <=> Tetrahydrofolate + L-Methionine (R00946, EC 2.1.1.13). Catalysed by 5-methyltetrahydrofolate--homocysteine methyltransferase: EG338_01870.

## Methionine degradation (module M00035, partly present)
1. L-Methionine => S-Adenosyl-L-methionine. Reaction R00177. No gene is listed for this step.
2. S-Adenosyl-L-methionine => S-Adenosyl-L-homocysteine. S-Adenosyl-L-methionine + DNA cytosine <=> S-Adenosyl-L-homocysteine + 5-Methylcytosine in DNA (R04858, EC 2.1.1.37). Catalysed by DNA (cytosine-5)-methyltransferase 1: dcm (EG338_05495), EG338_10330.
3. S-Adenosyl-L-homocysteine => L-Homocysteine. S-Adenosyl-L-homocysteine + H2O <=> Adenosine + L-Homocysteine (R00192, EC 3.13.2.1). Catalysed by adenosylhomocysteinase: EG338_07890.
4. L-Serine + L-Homocysteine => L-Cystathionine. Reaction R01290 (EG338_09870, EG338_12420), as in step 1 of module M00338.

## Further reactions
- 5'-Methylthioadenosine => 5-Methylthio-D-ribose. 5'-Methylthioadenosine + H2O <=> Adenine + 5-Methylthio-D-ribose (R01401, EC 3.2.2.9). Catalysed by adenosylhomocysteine nucleosidase: EG338_03540.
- S-Adenosyl-L-homocysteine => S-Ribosyl-L-homocysteine. S-Adenosyl-L-homocysteine + H2O <=> S-Ribosyl-L-homocysteine + Adenine (R00194, EC 3.2.2.9). Catalysed by adenosylhomocysteine nucleosidase: EG338_03540.
- L-Methionine => Methanethiol. L-Methionine + H2O <=> Methanethiol + Ammonia + 2-Oxobutanoate (R00654, EC 4.4.1.11). Catalysed by methionine-gamma-lyase: EG338_13115.
- 2-Oxobutanoate <=> (S)-2-Aminobutanoate. (S)-2-Aminobutanoate + 2-Oxoglutarate <=> 2-Oxobutanoate + L-Glutamate (R10991, EC 2.6.1.42). Catalysed by branched-chain amino acid aminotransferase: EG338_09435, EG338_11990.
- O-Succinyl-L-homoserine => L-Homocysteine. O-Succinyl-L-homoserine + Hydrogen sulfide <=> L-Homocysteine + Succinate (R01288, EC 2.5.1.-). Catalysed by O-succinylhomoserine sulfhydrylase: EG338_01875.
- L-Cysteine <=> Pyruvate. L-Cysteine + H2O <=> Hydrogen sulfide + Pyruvate + Ammonia (R00782, EC 4.4.1.1). Catalysed by cystathionine gamma-lyase: EG338_00100.
- 3-Sulfino-L-alanine => 3-Sulfinylpyruvate. 3-Sulfino-L-alanine + 2-Oxoglutarate <=> 3-Sulfinylpyruvate + L-Glutamate (R02619, EC 2.6.1.1). Catalysed by aspartate aminotransferase: EG338_01150, EG338_10915, EG338_11300.
- L-Cysteine <=> Mercaptopyruvate. L-Cysteine + 2-Oxoglutarate <=> Mercaptopyruvate + Glutamate (R00896, EC 2.6.1.1). Catalysed by aspartate aminotransferase: EG338_01150, EG338_10915, EG338_11300.
- L-Cysteate <=> 3-Sulfopyruvate. L-Cysteate + 2-Oxoglutarate <=> 3-Sulfopyruvate + L-Glutamate (R02433, EC 2.6.1.1). Catalysed by aspartate aminotransferase: EG338_01150, EG338_10915, EG338_11300.
- L-Cysteine <=> D-Cysteine (R00903, EC 5.1.1.10). Catalysed by amino-acid racemase: EG338_08500.
- L-Cystine => Thiocysteine. L-Cystine + H2O <=> Pyruvate + Ammonia + Thiocysteine (R02408, EC 4.4.1.1). Catalysed by cystathionine gamma-lyase: EG338_00100.
- L-Serine => Dehydroalanine. L-Serine <=> Dehydroalanine + H2O (R00590, EC 4.3.1.17). Catalysed by L-serine dehydratase: EG338_11490.
- O-Phospho-L-serine <=> 3-Phosphonooxypyruvate. O-Phospho-L-serine + 2-Oxoglutarate <=> 3-Phosphonooxypyruvate + L-Glutamate (R04173, EC 2.6.1.52). Catalysed by phosphoserine aminotransferase: serC (EG338_10170).
- 3-Phosphonooxypyruvate <=> 3-Phospho-D-glycerate. 3-Phospho-D-glycerate + NAD+ <=> 3-Phosphonooxypyruvate + NADH + H+ (R01513, EC 1.1.1.95). Catalysed by D-3-phosphoglycerate dehydrogenase / 2-oxoglutarate reductase: EG338_04725, EG338_07670, EG338_10165.
- O-Phospho-L-serine => L-Cysteine. O-Phospho-L-serine + Hydrogen sulfide <=> L-Cysteine + Orthophosphate (R07274, EC 2.5.1.47). Catalysed by cysteine synthase: cysK.
- L-Methionine S-oxide => L-Methionine. L-Methionine + Thioredoxin disulfide + H2O <=> L-Methionine S-oxide + Thioredoxin (R02025, EC 1.8.4.14). Catalysed by L-methionine (R)-S-oxide reductase: EG338_11540.
- (2R)-3-Sulfolactate <=> 3-Sulfopyruvate. (2R)-3-Sulfolactate + NAD+ <=> 3-Sulfopyruvate + NADH + H+ (R07136, EC 1.1.1.37). Catalysed by malate dehydrogenase: EG338_00325.

## Modules complete in this genome
- Cysteine biosynthesis, serine => cysteine (M00021)
- Cysteine biosynthesis, homocysteine + serine => cysteine (M00338)
